AGORA2 Corynebacterium propinquum DSM 44285: Aminosugar metabolism
Organism: Corynebacterium propinquum DSM 44285
11 reactions and 10 genes.

reaction | equation | compartment | EC | gene rule | PMID
N-acetylmannosamine 6-phosphate epimerase | N-acetyl-D-mannosamine 6-phosphate(2-) <-> N-acetyl-D-glucosamine 6-phosphate(2-) | cytosol | 5.1.3.9 | g.29586.CDS.722 | -
N-Acetylglucosamine-6-Phosphate Deacetylase | N-acetyl-D-glucosamine 6-phosphate(2-) + Water -> Acetate + D-Glucosamine 6-phosphate | cytosol | 3.5.1.25 | g.29586.CDS.892 | -
Glucosamine-6-Phosphate Deaminase | D-Glucosamine 6-phosphate + Water -> D-Fructose 6-phosphate + Ammonium | cytosol | 3.5.99.6 | g.29586.CDS.324 | -
Glutamine-Fructose-6-Phosphate Transaminase | D-Fructose 6-phosphate + L-glutamine -> D-Glucosamine 6-phosphate + L-glutamate | cytosol | 2.6.1.16 | 1121367.3.2033.peg | -
CDPglucose 4,6-hydro-lyase | CDPglucose -> CDP-4-dehydro-6-deoxy-D-glucose + Water | cytosol | 4.2.1.45 | g.29586.CDS.1392 | -
UDP-N-Acetylglucosamine Diphosphorylase | N-Acetyl-D-glucosamine 1-phosphate + proton + UTP -> Diphosphate + UDP-N-acetyl-alpha-D-glucosamine(2-) | cytosol | 2.7.7.23 | 1121367.3.416_5_4.peg | -
UDP-N-acetylglucosamine 2-epimerase | UDP-N-acetyl-alpha-D-glucosamine(2-) <-> UDP-N-acetyl-D-mannosamine | cytosol | 5.1.3.14 | - | -
beta-1,4-N-acetylmannosaminyltransferase | UDP-N-acetyl-D-mannosamine + Undecaprenyl diphospho N-acetyl-glucosamine <-> N-Acetyl-beta-D-mannosaminyl-1,4-N-acetyl-D- glucosaminyldiphosphoundecaprenol + proton + UDP | cytosol | 2.4.1.187 | - | -
UDP-N-Acetylglucosamine 4-Epimerase | UDP-N-acetyl-alpha-D-glucosamine(2-) <-> UDP-N-acetyl-D-galactosamine(2-) | cytosol | 5.1.3.7 | g.29586.CDS.861 or g.29586.CDS.514 | -
UDP-N-acetylglucosamine 1-carboxyvinyltransferase (EC 2.5.1.7) | Phosphoenolpyruvate + UDP-N-acetyl-alpha-D-glucosamine(2-) <-> hydrogenphosphate + UDP-N-acetyl-3-O-(1-carboxyvinyl)-D-glucosamine | cytosol | 2.5.1.7 | g.29586.CDS.1662 | -
UDPgalactopyranose mutase | UDP-D-galactose(2-) -> UDP-D-galacto-1,4-furanose | cytosol | 5.4.99.9 | g.29586.CDS.2090 | -